Organism: Pisum sativum
Source: MapMan bin assignment (PLAZA 5.0)

Genes assigned to this bin (10):
Psat4g009240, Psat5g254880, Psat5g199280, Psat2g142600, Psat6g026760, Psat0s2845g0160, Psat6g217720, Psat1g174840, Psat4g049080, Psat2g081320

MapMan bin: Cytoskeleton organisation > microfilament network > actin polymerisation > formin actin filament elongation factor activities > group-II formin
Identifier: 20.2.2.6.2
Parent bin: Cytoskeleton organisation > microfilament network > actin polymerisation > formin actin filament elongation factor activities
